Ectoine biosynthesis in Streptomyces bathyalis

Class: Amine and polyamine biosynthesis. Proteins placed by automatic annotation (unreviewed entries).

Sub-pathway: L-ectoine from L-aspartate 4-semialdehyde
Step 1 of 3: diaminobutyrate--2-oxoglutarate transaminase (EC 2.6.1.76). Genes: ectB (G4Z16_27220, A0A7T1TAR8)
  L-2,4-diaminobutanoate + 2-oxoglutarate = L-aspartate 4-semialdehyde + L-glutamate [RHEA:11160]
Step 2 of 3: diaminobutyrate acetyltransferase (EC 2.3.1.178). Genes: ectA (G4Z16_27225, A0A7T1TDM6)
  L-2,4-diaminobutanoate + acetyl-CoA = (2S)-4-acetamido-2-aminobutanoate + CoA + H(+) [RHEA:16901]
Step 3 of 3: ectoine synthase (EC 4.2.1.108). Genes: ectC (G4Z16_27215, A0A7T1TAQ3)
  (2S)-4-acetamido-2-aminobutanoate = L-ectoine + H2O [RHEA:17281]
